# RNA polymerase - Mycobacterium simiae
KEGG pathway msim03020
Organism: Mycobacterium simiae (Prokaryotes > Bacteria > Actinomycetota > Mycobacterium)
Projected from a reference pathway through KEGG orthologs, so not all of it need apply to this organism.
Class: Genetic Information Processing > Transcription

## Genes
* rpoB (MSIM_16300): DNA-directed RNA polymerase subunit beta [K03043; EC 2.7.7.6]
* rpoC (MSIM_16290): DNA-directed RNA polymerase subunit beta' [K03046; EC 2.7.7.6]
* rpoA (MSIM_15220): DNA-directed RNA polymerase subunit alpha [K03040; EC 2.7.7.6]
* rpoZ (MSIM_02880): DNA-directed RNA polymerase subunit omega [K03060; EC 2.7.7.6]
